Organism: Thermothelomyces thermophilus ATCC 42464. Proteins placed by automatic annotation (unreviewed entries).

Sub-pathway: 2-dehydro-3-deoxy-D-gluconate from pectin
Step 1 of 5: pectinesterase (EC 3.1.1.11). Genes: MYCTH_39035 (G2QLD0), MYCTH_40891 (G2QMM2)
  [(1->4)-alpha-D-galacturonosyl methyl ester](n) + n H2O = [(1->4)-alpha-D-galacturonosyl](n) + n methanol + n H(+) [RHEA:22380]

Pathway: pectin degradation (glycan metabolism) in Thermothelomyces thermophilus ATCC 42464.
